Organism: Melghirimyces algeriensis. Proteins placed by automatic annotation (unreviewed entries).

Member: cytochrome-c oxidase (EC 7.1.1.9). Genes: SAMN06264849_10727 (A0A521DVS3), SAMN06264849_10732 (A0A521DY72)
  4 Fe(II)-[cytochrome c] + O2 + 8 H(+)(in) = 4 Fe(III)-[cytochrome c] + 2 H2O + 4 H(+)(out) [RHEA:11436]

Pathway: oxidative phosphorylation (energy metabolism) in Melghirimyces algeriensis.
